Biotin metabolism - Streptomyces chartreusis
KEGG pathway scha00780
Organism: Streptomyces chartreusis (Prokaryotes > Bacteria > Actinomycetota > Streptomyces)
Derived from the reference map by orthology, which does not show that the pathway is active here.
Class: Metabolism > Metabolism of cofactors and vitamins

Biotin biosynthesis, pimeloyl-ACP/CoA => biotin (module M00123, complete in this genome):
1. Pimeloyl-[acyl-carrier protein] => 8-Amino-7-oxononanoate. Pimeloyl-[acyl-carrier protein] + L-Alanine <=> 8-Amino-7-oxononanoate + Acyl-carrier protein + CO2 (R10124, EC 2.3.1.47). Catalysed by 8-amino-7-oxononanoate synthase: CP983_37145.
2. New starting compound: Pimeloyl-CoA => 8-Amino-7-oxononanoate. Pimeloyl-CoA + L-Alanine <=> 8-Amino-7-oxononanoate + CoA + CO2 (R03210, EC 2.3.1.47). Catalysed by 8-amino-7-oxononanoate synthase: CP983_37145.
3. 8-Amino-7-oxononanoate => 7,8-Diaminononanoate. S-Adenosyl-L-methionine + 8-Amino-7-oxononanoate <=> S-Adenosyl-4-methylthio-2-oxobutanoate + 7,8-Diaminononanoate (R03231, EC 2.6.1.62). Catalysed by adenosylmethionine---8-amino-7-oxononanoate aminotransferase: CP983_37135.
4. 7,8-Diaminononanoate => Dethiobiotin. ATP + 7,8-Diaminononanoate + CO2 <=> ADP + Orthophosphate + Dethiobiotin (R03182, EC 6.3.3.3). Catalysed by dethiobiotin synthetase: bioD (CP983_37130).
5. Dethiobiotin => Biotin. Dethiobiotin + Sulfur donor + 2 S-Adenosyl-L-methionine + 2 e- + 2 H+ <=> Biotin + 2 L-Methionine + 2 5'-Deoxyadenosine (R01078, EC 2.8.1.6). Catalysed by biotin synthase: bioB (CP983_37140).

Further reactions:
* Malonyl-[acp] methyl ester => 3-Ketoglutaryl-[acp] methyl ester. Malonyl-[acp] methyl ester + Malonyl-[acyl-carrier protein] <=> 3-Ketoglutaryl-[acp] methyl ester + CO2 + Acyl-carrier protein (R10115, EC 2.3.1.179). Catalysed by 3-oxoacyl-[acyl-carrier-protein] synthase II: CP983_38590, CP983_23365, CP983_24565, fabF (CP983_30065).
* 3-Ketoglutaryl-[acp] methyl ester => 3-Hydroxyglutaryl-[acp] methyl ester. 3-Ketoglutaryl-[acp] methyl ester + NADPH + H+ <=> 3-Hydroxyglutaryl-[acp] methyl ester + NADP+ (R10116, EC 1.1.1.100). Catalysed by 3-oxoacyl-[acyl-carrier protein] reductase: CP983_32225, CP983_33590, fabG (CP983_33710), CP983_36610, CP983_36860, fabG (CP983_38600), CP983_41590, CP983_00405, CP983_08740, CP983_11765, CP983_18200, fabG (CP983_24575), CP983_27860.
* Glutaryl-[acp] methyl ester => 3-Ketopimeloyl-[acp] methyl ester. Glutaryl-[acp] methyl ester + Malonyl-[acyl-carrier protein] <=> 3-Ketopimeloyl-[acp] methyl ester + CO2 + Acyl-carrier protein (R10119, EC 2.3.1.179). Catalysed by 3-oxoacyl-[acyl-carrier-protein] synthase II: CP983_38590, CP983_23365, CP983_24565, fabF.
* 3-Ketopimeloyl-[acp] methyl ester => 3-Hydroxypimeloyl-[acp] methyl ester. 3-Ketopimeloyl-[acp] methyl ester + NADPH + H+ <=> 3-Hydroxypimeloyl-[acp] methyl ester + NADP+ (R10120, EC 1.1.1.100). Catalysed by 3-oxoacyl-[acyl-carrier protein] reductase: CP983_32225, CP983_33590, fabG, CP983_36610, CP983_36860, CP983_41590, CP983_00405, CP983_08740, CP983_11765, CP983_18200, CP983_27860.
* 8-Amino-7-(carboxyamino)nonanoate => Dethiobiotin. 8-Amino-7-(carboxyamino)nonanoate + ATP <=> Dethiobiotin + ADP + Orthophosphate (R12934, EC 6.3.3.3). Catalysed by dethiobiotin synthetase: bioD.
* Biotin => Biotinyl-5'-AMP. ATP + Biotin <=> Diphosphate + Biotinyl-5'-AMP (R01074, EC 6.3.4.15). Catalysed by BirA family transcriptional regulator, biotin operon repressor / biotin---[acetyl-CoA-carboxylase] ligase: CP983_16070.
* Biotinyl-5'-AMP => Holo-[carboxylase]. Biotinyl-5'-AMP + Apo-[carboxylase] <=> AMP + Holo-[carboxylase] (R05145, EC 6.3.4.15). Catalysed by BirA family transcriptional regulator, biotin operon repressor / biotin---[acetyl-CoA-carboxylase] ligase: CP983_16070.

Modules complete in this genome:
* Biotin biosynthesis, pimeloyl-ACP/CoA => biotin (M00123)
